A KEGG organism pathway
Organism: Tachyglossus aculeatus (Australian echidna) (Eukaryotes > Animals > Mammals > Monotremata)
Genes are placed on KEGG's reference pathway by orthology. The organism may not use every step.
Only part of this genome's gene assignments is listed here.

Interactions and regulation (reference wiring, genes placed by orthology)
- AGTR1 group (AGTR1, EDNRA, ADRA1A, ADRA1B, ADRA1D, ADRA2A, ADRA2B) activates GNAQ/GNA11/119946744 [GNA11] and GNA12/GNA13.
- AGTR1 group indirectly activates TRPC6.
- GNAQ/GNA11/119946744 [GNA11] activates PLCB2 group (PLCB2, PLCB1, PLCB4, PLCB3).
- PLCB2 group activates D-myo-Inositol 1,4,5-trisphosphate.
- D-myo-Inositol 1,4,5-trisphosphate activates ITPR1/ITPR2/ITPR3.
- GNA12/GNA13 indirectly activates RHOA/119929709 [RHOA].
- RHOA/119929709 [RHOA] activates ROCK1/ROCK2.
- ROCK1/ROCK2 inhibits PPP1CB group (PPP1CB, PPP1CC, PPP1CA, PPP1R12A) by phosphorylation.
- PPP1CB group inhibits MYL9 by phosphorylation.
- PPP3CB group (PPP3CB, PPP3CC, PPP3CA, PPP3R1) activates NFATC1 group (NFATC1, NFATC2, NFATC3, NFATC4) by dephosphorylation.
- NFATC1 group binds MEF2A/MEF2B/MEF2C and GATA4.
- NFATC1 group induces expression of MYH6/119920909 [MYH6_7] and TRPC6.
- Calcium cation activates CALM1 group (CALM1, CALM2, CALM3, CALML4, 119920928 [CALM], 119921013 [CALM]).
- CALM1 group activates MYLK/MYLK3/MYLK4.
- MYLK/MYLK3/MYLK4 activates MYL9 by phosphorylation.
- NPPB/NPPA activates NPR1.
- NPR1 activates 3',5'-Cyclic GMP.
- 3',5'-Cyclic GMP activates PRKG1/PRKG2, CNGA1/119934396 [CNGB1] and PDE2A.
- 3',5'-Cyclic GMP inhibits PDE3A/PDE3B.
- PRKG1/PRKG2 activates SLC8A1/SLC8A3/SLC8A2, ATP1A1 group (ATP1A1, ATP1A3, ATP1B3, ATP1B4, ATP1B1, 119947389 [ATP1A], 119947390 [ATP1A]) and ATP2B2 group (ATP2B2, ATP2B3, ATP2B4, ATP2B1, 119928895 [ATP2B]).
- PRKG1/PRKG2 indirectly activates PRKCE.
- PRKG1/PRKG2 activates KCNMA1 group (KCNMA1, KCNMB1, KCNMB2, KCNMB4), RGS2, GTF2I, IRAG1, PLN, CREB1 group (CREB1, ATF2, ATF4, CREB3, CREB3L2, CREB3L1, CREB3L4, CREB3L3, CREB5, ATF6B), BAD, VASP, RAF1 and PPP1CB group by phosphorylation.
- PRKG1/PRKG2 inhibits TRPC6, CACNA1C group (CACNA1C, CACNA1D, CACNA1F, CACNA1S) and PLCB2 group by phosphorylation.
- RGS2 indirectly inhibits GNAQ/GNA11/119946744 [GNA11].
- KCNMA1 group inhibits CACNA1C group.
- IRAG1 inhibits ITPR1/ITPR2/ITPR3.
- PLN binds ATP2A3/ATP2A2/ATP2A1.
- PRKCE activates KCNJ8.
- RAF1 activates MAP2K1/MAP2K2 by phosphorylation.
- MAP2K1/MAP2K2 activates MAPK3 by phosphorylation.
- NPPC activates NPR2/119947870 [NPR2].
- NPR2/119947870 [NPR2] activates 3',5'-Cyclic GMP.
- ADCY1 group (ADCY1, ADCY2, ADCY3, ADCY4, ADCY5, ADCY6, ADCY7, ADCY8, ADCY9) activates 3',5'-Cyclic AMP.
- Hydrogen peroxide indirectly activates PRKCE.
- PRKCE inhibits VDAC1 group (VDAC1, VDAC2, VDAC3, SLC25A31, SLC25A5, SLC25A4, PPIF).
- INS activates INSR.
- INSR activates IRS1/IRS4/IRS2.
- IRS1/IRS4/IRS2 activates PIK3CG/PIK3R6/PIK3R5.
- PIK3CG/PIK3R6/PIK3R5 activates AKT1/AKT3/AKT2.
- AKT1/AKT3/AKT2 activates NOS3 by phosphorylation.
- NOS3 activates Nitric oxide.
- Nitric oxide activates GUCY1A1 group (GUCY1A1, GUCY1A2, GUCY1B1, 119941412 [GUCY1B]).
- GUCY1A1 group activates 3',5'-Cyclic GMP.
- KNG1 activates BDKRB2.
- BDKRB2 activates GNAI1/GNAI3/GNAI2.
- GNAI1/GNAI3/GNAI2 activates PIK3CG/PIK3R6/PIK3R5.
- Adenosine activates ADORA1/ADORA3.
- ADORA1/ADORA3 activates GNAI1/GNAI3/GNAI2.
- ADRB1/ADRB2 activates GNAI1/GNAI3/GNAI2.
- GNAI1/GNAI3/GNAI2 activates NOS3.

Genes
- MYLK (119932324): myosin-light-chain kinase [K00907; EC 2.7.11.18]
- MYLK3 (119934990): myosin-light-chain kinase [K00907; EC 2.7.11.18]
- MYLK4 (119946660): myosin-light-chain kinase [K00907; EC 2.7.11.18]
- ATP1A1 (119938023): sodium/potassium-transporting ATPase subunit alpha [K01539; EC 7.2.2.13]
- ATP1A3 (119946036): sodium/potassium-transporting ATPase subunit alpha [K01539; EC 7.2.2.13]
- 119947389: sodium/potassium-transporting ATPase subunit alpha [K01539; EC 7.2.2.13]
- 119947390: sodium/potassium-transporting ATPase subunit alpha [K01539; EC 7.2.2.13]
- ATP1B3 (119925146): sodium/potassium-transporting ATPase subunit beta [K01540]
- ATP1B4 (119930056): sodium/potassium-transporting ATPase subunit beta [K01540]
- ATP1B1 (119937940): sodium/potassium-transporting ATPase subunit beta [K01540]
- BAD (119943754): Bcl-2-antagonist of cell death [K02158]
- 119920928: calmodulin [K02183]
- 119921013: calmodulin [K02183]
- CALM1 (119927533): calmodulin [K02183]
- CALM2 (119932203): calmodulin [K02183]
- CALM3 (119945714): calmodulin [K02183]
- CALML4 (119945936): calmodulin [K02183]
- GTF2I (119939131): (RefSeq) general transcription factor II-I isoform X1 [K03121]
- KNG1 (119933256): kininogen [K03898]
- BDKRB2 (119930347): bradykinin receptor B2 [K03916]
- ADRA1A (119928388): adrenergic receptor alpha-1A [K04135]
- ADRA1B (119919936): adrenergic receptor alpha-1B [K04136]
- ADRA1D (119933218): adrenergic receptor alpha-1D [K04137]
- ADRA2A (119938793): adrenergic receptor alpha-2A [K04138]
- ADRA2B (119939558): adrenergic receptor alpha-2B [K04139]
- ADRB1 (119938708): adrenergic receptor beta-1 [K04141]
- ADRB2 (119949656): adrenergic receptor beta-2 [K04142]
- AGTR1 (119933080): angiotensin II receptor type 1 [K04166]
- EDNRA (119935761): endothelin receptor type A [K04197]
- ADORA1 (119930606): adenosine receptor A1 [K04265]
- ADORA3 (119930839): adenosine receptor A3 [K04268]
- GNA12 (119941783): guanine nucleotide-binding protein subunit alpha-12 [K04346]
- PPP3CB (119925901): serine/threonine-protein phosphatase 2B catalytic subunit [K04348; EC 3.1.3.16]
- PPP3CC (119928491): serine/threonine-protein phosphatase 2B catalytic subunit [K04348; EC 3.1.3.16]
- PPP3CA (119947579): serine/threonine-protein phosphatase 2B catalytic subunit [K04348; EC 3.1.3.16]
- RAF1 (119950321): RAF proto-oncogene serine/threonine-protein kinase [K04366; EC 2.7.11.1]
- MAP2K1 (119946061): mitogen-activated protein kinase kinase 1 [K04368; EC 2.7.12.2]
- MAP2K2 (119949207): mitogen-activated protein kinase kinase 2 [K04369; EC 2.7.12.2]
- MAPK3 (119942057): mitogen-activated protein kinase 1/3 [K04371; EC 2.7.11.24]
- ATF4 (119937182): cyclic AMP-dependent transcription factor ATF-4 [K04374]
- NFATC1 (119949374): nuclear factor of activated T-cells, cytoplasmic 1 [K04446]
- ATF2 (119932164): cyclic AMP-dependent transcription factor ATF-2 [K04450]
- MEF2C (119944746): MADS-box transcription enhancer factor 2C [K04454]
- AKT1 (119920101): RAC serine/threonine-protein kinase [K04456; EC 2.7.11.1]
- AKT3 (119940742): RAC serine/threonine-protein kinase [K04456; EC 2.7.11.1]
- AKT2 (119945990): RAC serine/threonine-protein kinase [K04456; EC 2.7.11.1]
- 119929709: Ras homolog gene family, member A [K04513]
- RHOA (119950347): Ras homolog gene family, member A [K04513]
- ROCK1 (119945401): Rho-associated protein kinase 1 [K04514; EC 2.7.11.39]
- INS (119943512): insulin [K04526]
- INSR (119950343): insulin receptor [K04527; EC 2.7.10.1]
- GNAI1 (119920815): guanine nucleotide-binding protein G(i) subunit alpha [K04630]
- GNAI3 (119930569): guanine nucleotide-binding protein G(i) subunit alpha [K04630]
- GNAI2 (119950279): guanine nucleotide-binding protein G(i) subunit alpha [K04630]
- GNAQ (119947837): guanine nucleotide-binding protein G(q) subunit alpha [K04634]
- GNA11 (119919420): guanine nucleotide-binding protein subunit alpha-11 [K04635]
- 119946744: guanine nucleotide-binding protein subunit alpha-11 [K04635]
- GNA13 (119937517): guanine nucleotide-binding protein subunit alpha-13 [K04639]
- CACNA1C (119946470): voltage-dependent calcium channel L type alpha-1C [K04850]
- CACNA1D (119919957): voltage-dependent calcium channel L type alpha-1D [K04851]
- CACNA1F (119929550): voltage-dependent calcium channel L type alpha-1F [K04853]
- CACNA1S (119930412): voltage-dependent calcium channel L type alpha-1S [K04857]
- KCNMA1 (119925466): potassium large conductance calcium-activated channel subfamily M alpha member 1 [K04936]
- KCNMB1 (119919746): potassium large conductance calcium-activated channel subfamily M beta member 1 [K04937]
- KCNMB2 (119928780): potassium large conductance calcium-activated channel subfamily M beta member 2 [K04938]
- KCNMB4 (119936887): potassium large conductance calcium-activated channel subfamily M beta member 4 [K04941]
- CNGA1 (119947665): cyclic nucleotide gated channel alpha 1 [K04948]
- 119934396: cyclic nucleotide gated channel beta 1 [K04952]
- ITPR1 (119950461): inositol 1,4,5-triphosphate receptor type 1 [K04958]
- ITPR2 (119940443): inositol 1,4,5-triphosphate receptor type 2 [K04959]
- ITPR3 (119930914): inositol 1,4,5-triphosphate receptor type 3 [K04960]
- TRPC6 (119941441): transient receptor potential cation channel subfamily C member 6 [K04969]
- KCNJ8 (119949109): potassium inwardly-rectifying channel subfamily J member 8 [K05001]
- SLC8A1 (119938075): solute carrier family 8 (sodium/calcium exchanger) [K05849]
- SLC8A3 (119944750): solute carrier family 8 (sodium/calcium exchanger) [K05849]
- SLC8A2 (119946055): solute carrier family 8 (sodium/calcium exchanger) [K05849]
- ATP2B2 (119919717): P-type Ca2+ transporter type 2B [K05850; EC 7.2.2.10]
- 119928895: P-type Ca2+ transporter type 2B [K05850; EC 7.2.2.10]
- ATP2B3 (119929490): P-type Ca2+ transporter type 2B [K05850; EC 7.2.2.10]
- ATP2B4 (119930391): P-type Ca2+ transporter type 2B [K05850; EC 7.2.2.10]
- ATP2B1 (119936532): P-type Ca2+ transporter type 2B [K05850; EC 7.2.2.10]
- PLN (119946041): phospholamban [K05852]
- ATP2A3 (119939311): P-type Ca2+ transporter type 2A [K05853; EC 7.2.2.10]
- ATP2A2 (119941911): P-type Ca2+ transporter type 2A [K05853; EC 7.2.2.10]
- ATP2A1 (119941923): P-type Ca2+ transporter type 2A [K05853; EC 7.2.2.10]
- PLCB2 (119920804): phosphatidylinositol phospholipase C, beta [K05858; EC 3.1.4.11]
- PLCB1 (119932112): phosphatidylinositol phospholipase C, beta [K05858; EC 3.1.4.11]
- PLCB4 (119932274): phosphatidylinositol phospholipase C, beta [K05858; EC 3.1.4.11]
- PLCB3 (119943647): phosphatidylinositol phospholipase C, beta [K05858; EC 3.1.4.11]
- VDAC1 (119950105): voltage-dependent anion channel protein 1 [K05862]
- SLC25A31 (119929865): solute carrier family 25 (mitochondrial adenine nucleotide translocator), member 4/5/6/31 [K05863]
- SLC25A5 (119929957): solute carrier family 25 (mitochondrial adenine nucleotide translocator), member 4/5/6/31 [K05863]
- SLC25A4 (119935731): solute carrier family 25 (mitochondrial adenine nucleotide translocator), member 4/5/6/31 [K05863]
- CREB1 (119945405): cyclic AMP-responsive element-binding protein 1 [K05870]
- PPP3R1 (119932375): serine/threonine-protein phosphatase 2B regulatory subunit [K06268]
- PPP1CB (119932602): (RefSeq) serine/threonine-protein phosphatase PP1-beta catalytic subunit isoform X1 [K06269; EC 3.1.3.16]
- PPP1CC (119942089): (RefSeq) serine/threonine-protein phosphatase PP1-gamma catalytic subunit isoform X1 [K06269; EC 3.1.3.16]
- PPP1CA (119943508): (RefSeq) LOW QUALITY PROTEIN: serine/threonine-protein phosphatase PP1-alpha catalytic subunit [K06269; EC 3.1.3.16]
- PPP1R12A (119936784): protein phosphatase 1 regulatory subunit 12A [K06270]
- VASP (119945920): vasodilator-stimulated phosphoprotein [K06274]
- IRS4 (119929505): insulin receptor substrate 2 [K07187]
- IRS2 (119941263): insulin receptor substrate 2 [K07187]
- PRKG1 (119925754): cGMP-dependent protein kinase 1 [K07376; EC 2.7.11.12]
- ADCY1 (119940015): adenylate cyclase 1 [K08041; EC 4.6.1.1]
- ADCY2 (119948923): adenylate cyclase 2 [K08042; EC 4.6.1.1]
- ADCY3 (119949275): adenylate cyclase 3 [K08043; EC 4.6.1.1]
- ADCY4 (119920895): adenylate cyclase 4 [K08044; EC 4.6.1.1]
- ADCY5 (119932261): adenylate cyclase 5 [K08045; EC 4.6.1.1]
- ADCY6 (119933229): adenylate cyclase 6 [K08046; EC 4.6.1.1]
- ADCY7 (119934308): adenylate cyclase 7 [K08047; EC 4.6.1.1]
- ADCY8 (119940268): adenylate cyclase 8 [K08048; EC 4.6.1.1]
- ADCY9 (119942302): adenylate cyclase 9 [K08049; EC 4.6.1.1]
- CREB5 (119944930): cyclic AMP-responsive element-binding protein 5 [K09047]
- CREB3 (119922901): cyclic AMP-responsive element-binding protein 3 [K09048]
- CREB3L2 (119933643): cyclic AMP-responsive element-binding protein 3 [K09048]
- CREB3L1 (119943363): cyclic AMP-responsive element-binding protein 3 [K09048]
- CREB3L4 (119947006): cyclic AMP-responsive element-binding protein 3 [K09048]
- CREB3L3 (119949635): cyclic AMP-responsive element-binding protein 3 [K09048]
- ATF6B (119947052): cyclic AMP-dependent transcription factor ATF-6 beta [K09049]
- GATA4 (119949322): GATA-binding protein 4 [K09183]
- MEF2A (119928942): MADS-box transcription enhancer factor 2A [K09260]
- MEF2B (119919494): MADS-box transcription enhancer factor 2B [K09261]
- PPIF (119925842): peptidyl-prolyl isomerase F (cyclophilin D) [K09565; EC 5.2.1.8]
- GUCY1A1 (119935675): guanylate cyclase soluble subunit alpha [K12318; EC 4.6.1.2]
- GUCY1A2 (119941298): guanylate cyclase soluble subunit alpha [K12318; EC 4.6.1.2]
- GUCY1B1 (119935629): guanylate cyclase soluble subunit beta [K12319; EC 4.6.1.2]
- 119941412: guanylate cyclase soluble subunit beta [K12319; EC 4.6.1.2]
- NPR1 (119947358): atrial natriuretic peptide receptor 1 [K12323; EC 4.6.1.2]
- NPR2 (119922887): atrial natriuretic peptide receptor 2 [K12324; EC 4.6.1.2]
- 119947870: atrial natriuretic peptide receptor 2 [K12324; EC 4.6.1.2]
- NPPB (119928642): natriuretic peptide A [K12334]
- NPPA (119928714): natriuretic peptide A [K12334]
- NPPC (119932243): natriuretic peptide C [K12336]
- IRAG1 (119943558): inositol 1,4,5-triphosphate receptor-associated 1 [K12337]
- MYL9 (119931660): myosin regulatory light chain 9 [K12755]
- NOS3 (119936164): nitric-oxide synthase, endothelial [K13242; EC 1.14.13.39]
- PDE3B (119943276): cGMP-inhibited 3',5'-cyclic phosphodiesterase B [K13296; EC 3.1.4.17]
- PDE5A (119947596): cGMP-specific 3',5'-cyclic phosphodiesterase [K13762; EC 3.1.4.35]
- VDAC2 (119925910): voltage-dependent anion channel protein 2 [K15040]
- VDAC3 (119928273): voltage-dependent anion channel protein 3 [K15041]
- IRS1 (119930544): insulin receptor substrate 1 [K16172]
- NFATC2 (119931467): nuclear factor of activated T-cells, cytoplasmic 2 [K17332]
- NFATC3 (119950048): nuclear factor of activated T-cells, cytoplasmic 3 [K17333]
- NFATC4 (119920929): nuclear factor of activated T-cells, cytoplasmic 4 [K17334]
- ROCK2 (119932513): Rho-associated protein kinase 2 [K17388; EC 2.7.11.39]
- MYH6 (119920776): myosin heavy chain 6/7 [K17751]
- 119920909: myosin heavy chain 6/7 [K17751]
- PRKCE (119932187): novel protein kinase C epsilon type [K18050; EC 2.7.11.13]
- RGS2 (119938329): regulator of G-protein signaling 2 [K18154]
- PDE2A (119945487): cGMP-dependent 3',5'-cyclic phosphodiesterase [K18283; EC 3.1.4.17]
- PDE3A (119939404): cGMP-inhibited 3',5'-cyclic phosphodiesterase A [K19021; EC 3.1.4.17]
- PRKG2 (119939553): cGMP-dependent protein kinase 2 [K19477; EC 2.7.11.12]
- PIK3CG (119921019): phosphatidylinositol-4,5-bisphosphate 3-kinase catalytic subunit gamma [K21289; EC 2.7.1.153]
- PIK3R6 (119922056): phosphoinositide-3-kinase regulatory subunit 5/6 [K21290]
- PIK3R5 (119922066): phosphoinositide-3-kinase regulatory subunit 5/6 [K21290]

The pathway described above: cGMP-PKG signaling pathway - Tachyglossus aculeatus (Australian echidna)
KEGG pathway tacu04022
Class: Environmental Information Processing > Signal transduction
